One subsystem of Hypericibacter-adhaerens (paromita98/RECONSTRUCTION-OF-GENOME-SCALE-METABOLIC-MODEL), a genome-scale metabolic model of Hypericibacter adhaerens: 12 reactions and 13 genes.

1. Adenosine:phosphate alpha-D-ribosyltransferase, EC 2.4.2.1
   Phosphate + Adenosine <-> Adenine + Ribose 1-phosphate  (cytosol)

2. Deoxyadenosine:orthophosphate ribosyltransferase, EC 2.4.2.1
   Phosphate + Deoxyadenosine <-> Adenine + deoxyribose-1-phosphate  (cytosol)

3. Deoxyguanosine:orthophosphate ribosyltransferase, EC 2.4.2.1
   Phosphate + Deoxyguanosine <-> Guanine + deoxyribose-1-phosphate  (cytosol)

4. guanosine:phosphate alpha-D-ribosyltransferase, EC 2.4.2.1
   Phosphate + Guanosine <-> Ribose 1-phosphate + Guanine  (cytosol)

5. inosine:phosphate alpha-D-ribosyltransferase, EC 2.4.2.1
   Phosphate + Inosine <-> Ribose 1-phosphate + HYXN  (cytosol)

6. Deoxyinosine:orthophosphate ribosyltransferase, EC 2.4.2.1
   Phosphate + Deoxyinosine <-> HYXN + deoxyribose-1-phosphate  (cytosol)

7. deoxyuridine:orthophosphate 2-deoxy-D-ribosyltransferase, EC 2.4.2.1
   Phosphate + Deoxyuridine <-> Uracil + deoxyribose-1-phosphate  (cytosol)

8. purine-nucleoside:phosphate ribosyltransferase, EC 2.4.2.1
   Phosphate + Nebularine <-> Ribose 1-phosphate + Purine  (cytosol)

9. N-Ribosylnicotinamide:orthophosphate ribosyltransferase, EC 2.4.2.1
   Phosphate + N-Ribosylnicotinamide -> H+ + Nicotinamide + Ribose 1-phosphate  (cytosol)

10. Nicotinate D-ribonucleoside:orthophosphate ribosyltransferase, EC 2.4.2.1
   Phosphate + Nicotinate D-ribonucleoside -> H+ + Ribose 1-phosphate + Niacin  (cytosol)

11. Xanthosine:orthophosphate ribosyltransferase, EC 2.4.2.1
   Phosphate + Xanthosine -> Ribose 1-phosphate + XAN  (cytosol)

12. fluoroacetaldehyde:NAD+ oxidoreductase, EC 1.2.1.69
   H2O + NAD + Fluoroacetaldehyde <-> 2 H+ + NADH + HFA  (cytosol)
   Genes: NZ_CP042582_1_1991479_1992948 or NZ_CP042582_1_2425901_2427379 or NZ_CP042582_1_2951513_2950020 or NZ_CP042582_1_2965812_2967086 or NZ_CP042582_1_3361461_3360064 or NZ_CP042582_1_4076537_4075089 or NZ_CP042582_1_5062101_5063585 or NZ_CP042582_1_5118402_5119871 or NZ_CP042582_1_5321979_5320555 or NZ_CP042582_1_5355824_5357293 or NZ_CP042582_1_714539_713130 or NZ_CP042582_1_722173_720722 or NZ_CP042582_1_957143_958567

Subsystem: fluoroacetate and fluorothreonine biosynthesis